Protoporphyrin-IX biosynthesis in Microbacterium sorbitolivorans

Class: Porphyrin-containing compound metabolism. Proteins placed by automatic annotation (unreviewed entries).

Sub-pathway: 5-aminolevulinate from L-glutamyl-tRNA(Glu)
Step 1 of 2: glutamyl-tRNA reductase (EC 1.2.1.70). Genes: hemA (DTO57_07075, A0A367Y2Q6)
  (S)-4-amino-5-oxopentanoate + tRNA(Glu) + NADP(+) = L-glutamyl-tRNA(Glu) + NADPH + H(+) [RHEA:12344]
Step 2 of 2: glutamate-1-semialdehyde 2,1-aminomutase (EC 5.4.3.8). Genes: hemL (DTO57_07010, A0A367Y1Y8)
  (S)-4-amino-5-oxopentanoate = 5-aminolevulinate [RHEA:14265]

Sub-pathway: coproporphyrinogen-III from 5-aminolevulinate
Step 1 of 4: porphobilinogen synthase (EC 4.2.1.24). Genes: DTO57_07025 (A0A367Y2P4)
  2 5-aminolevulinate = porphobilinogen + 2 H2O + H(+) [RHEA:24064]
Step 4 of 4: uroporphyrinogen decarboxylase (EC 4.1.1.37). Genes: hemE (DTO57_07065, A0A367Y249)
  uroporphyrinogen III + 4 H(+) = coproporphyrinogen III + 4 CO2 [RHEA:19865]
